One subsystem of Gut microbiome atlas model msp_0298, a genome-scale metabolic model of unclassified Christensenellaceae-Catabacteriaceae (metagenomic species pangenome msp_0298): 6 reactions.
The model file names no subsystems; reactions are grouped by the subsystem or pathway that their identifiers have in BiGG, VMH, KEGG or MetaCyc, so a group may be only a fragment of its pathway.

reaction | equation | compartment | EC | gene rule | PMID
Selenomethionine methanethiol-lyase (deaminating) | H2O + Selenomethionine <=> NH3 + 2-Oxobutyrate + Methaneselenol | cytosol | 4.4.1.11 | - | -
ATP:sulfate adenylyltransferase | ATP + Selenate <=> PPi + Adenylylselenate | cytosol | 2.7.7.4 | - | -
O-Succinyl-L-homoserine succinate-lyase (adding cysteine) | Selenocysteine + O-Succinylhomoserine <=> Succinate + H+ + Selenocystathionine | cytosol | 2.5.1.48 | - | -
Selenocystathionine L-homocysteine-lyase (deaminating) | H2O + Selenocystathionine => NH3 + Pyruvate + Selenohomocysteine | cytosol | 4.4.1.8 | - | -
O-Phosphorylhomoserine succinate-lyase (adding cysteine) | Selenocysteine + O-Phosphorylhomoserine <=> Phosphate + H+ + Selenocystathionine | cytosol | 2.5.1.48 | - | -
Hydrogen selenide:NADP+ oxidoreductase | 3 NADPH + 3 H+ + Selenite => 3 H2O + 3 NADP + Selenide | cytosol | 1.8.1.- | - | -

Subsystem: Selenocompound metabolism